One subsystem of Paraburkholderia_fungorum_MAG_07__testmultiplegenomes_RAST_fbamodel_SEED_model (TheMEMOLab/SalmonMicrobialGenomeAtlas_SMGA), a genome-scale metabolic model of Paraburkholderia fungorum: 39 reactions and 71 genes.
The model file names no subsystems; reactions are grouped by the subsystem or pathway that their identifiers have in BiGG, VMH, KEGG or MetaCyc, so a group may be only a fragment of its pathway.

reaction | equation | compartment | EC | gene rule | PMID
Creatinine iminohydrolase | H2O + H+ + Creatinine <-> NH3 + N-Methylhydantoin | cytosol_0 | 3.5.4.1, 3.5.4.21 | Paraburkholderia_fungorum_MAG_07__testmultiplegenomes.RAST.CDS.4405 or Paraburkholderia_fungorum_MAG_07__testmultiplegenomes.RAST.CDS.4439 | -
1-Pyrroline-4-hydroxy-2-carboxylate aminohydrolase (decyclizing) | NH3 + 2,5-Dioxopentanoate -> H2O + H+ + 1-Pyrroline-4-hydroxy-2-carboxylate | cytosol_0 | 3.5.4.22 | Paraburkholderia_fungorum_MAG_07__testmultiplegenomes.RAST.CDS.9123 | -
gamma-glutamyl-gamma aminobutyric acid dehydrogenase | H2O + NADP + gamma-glutamyl-gamma-butyraldehyde -> NADPH + 2 H+ + gamma-Glutamyl-GABA | cytosol_0 | 1.2.1.- | Paraburkholderia_fungorum_MAG_07__testmultiplegenomes.RAST.CDS.3070 | -
4-(Glutamylamino)butanoate amidohydrolase | H2O + gamma-Glutamyl-GABA <-> L-Glutamate + GABA | cytosol_0 | 3.5.1.94 | Paraburkholderia_fungorum_MAG_07__testmultiplegenomes.RAST.CDS.3074 | -
N2-succinyl-L-ornithine:2-oxoglutarate 5-aminotransferase | 2-Oxoglutarate + N2-Succinyl-L-ornithine <-> L-Glutamate + N-Succinyl-L-glutamate 5-semialdehyde | cytosol_0 | 2.6.1.13, 2.6.1.81 | Paraburkholderia_fungorum_MAG_07__testmultiplegenomes.RAST.CDS.1293 | -
ATP:L-glutamate 5-phosphotransferase | ATP + L-Glutamate -> ADP + L-Glutamyl 5-phosphate | cytosol_0 | 2.7.2.11 | Paraburkholderia_fungorum_MAG_07__testmultiplegenomes.RAST.CDS.6249 | -
L glutamate 5 semialdehyde NADP plus 5 oxidoreductase phosphorylating | NADPH + H+ + L-Glutamyl 5-phosphate -> NADP + Phosphate + L-Glutamate5-semialdehyde | cytosol_0 | 1.2.1.41 | Paraburkholderia_fungorum_MAG_07__testmultiplegenomes.RAST.CDS.6320 | -
L-glutamate 5-semialdehyde dehydratase (spontaneous) | L-Glutamate5-semialdehyde -> H2O + H+ + 1-Pyrroline-5-carboxylate | cytosol_0 | - | unknown gene | -
Proline dehydrogenase | FAD + L-Proline <-> FADH2 + 1-Pyrroline-5-carboxylate | cytosol_0 | 1.5.99.8 | Paraburkholderia_fungorum_MAG_07__testmultiplegenomes.RAST.CDS.5148 or (Paraburkholderia_fungorum_MAG_07__testmultiplegenomes.RAST.CDS.1250 or Paraburkholderia_fungorum_MAG_07__testmultiplegenomes.RAST.CDS.2785) | -
L-Proline:NADP+ 5-oxidoreductase | NADP + L-Proline <-> NADPH + 2 H+ + 1-Pyrroline-5-carboxylate | cytosol_0 | 1.5.1.2 | Paraburkholderia_fungorum_MAG_07__testmultiplegenomes.RAST.CDS.5955 | -
L-Proline:NAD+ 5-oxidoreductase | NAD + L-Proline <-> NADH + 2 H+ + 1-Pyrroline-5-carboxylate | cytosol_0 | 1.5.1.2 | Paraburkholderia_fungorum_MAG_07__testmultiplegenomes.RAST.CDS.5955 | -
L-Glutamate 5-semialdehyde:NAD+ oxidoreductase | H2O + NAD + L-Glutamate5-semialdehyde -> NADH + L-Glutamate + 2 H+ | cytosol_0 | 1.2.1.88, 1.5.1.12 | Paraburkholderia_fungorum_MAG_07__testmultiplegenomes.RAST.CDS.2785 | -
Acetyl-CoA:L-glutamate N-acetyltransferase | Acetyl-CoA + L-Glutamate -> CoA + H+ + N-Acetyl-L-glutamate | cytosol_0 | 2.3.1.1 | (Paraburkholderia_fungorum_MAG_07__testmultiplegenomes.RAST.CDS.4422 or Paraburkholderia_fungorum_MAG_07__testmultiplegenomes.RAST.CDS.6235) or (Paraburkholderia_fungorum_MAG_07__testmultiplegenomes.RAST.CDS.355 or Paraburkholderia_fungorum_MAG_07__testmultiplegenomes.RAST.CDS.2214 or Paraburkholderia_fungorum_MAG_07__testmultiplegenomes.RAST.CDS.8680 or Paraburkholderia_fungorum_MAG_07__testmultiplegenomes.RAST.CDS.5187 or Paraburkholderia_fungorum_MAG_07__testmultiplegenomes.RAST.CDS.3222 or Paraburkholderia_fungorum_MAG_07__testmultiplegenomes.RAST.CDS.2570 or Paraburkholderia_fungorum_MAG_07__testmultiplegenomes.RAST.CDS.6725 or Paraburkholderia_fungorum_MAG_07__testmultiplegenomes.RAST.CDS.7337) or Paraburkholderia_fungorum_MAG_07__testmultiplegenomes.RAST.CDS.5213 | -
N2-Acetyl-L-ornithine:L-glutamate N-acetyltransferase | L-Glutamate + N-Acetylornithine <-> Ornithine + N-Acetyl-L-glutamate | cytosol_0 | 2.3.1.35 | Paraburkholderia_fungorum_MAG_07__testmultiplegenomes.RAST.CDS.6235 | -
L ornithine carboxy lyase putrescine forming | Ornithine + H+ -> CO2 + Putrescine | cytosol_0 | 4.1.1.17 | Paraburkholderia_fungorum_MAG_07__testmultiplegenomes.RAST.CDS.8875 | -
L ornithine ammonia lyase cyclizing L proline forming | Ornithine -> NH3 + L-Proline | cytosol_0 | 4.3.1.12 | Paraburkholderia_fungorum_MAG_07__testmultiplegenomes.RAST.CDS.5039 or Paraburkholderia_fungorum_MAG_07__testmultiplegenomes.RAST.CDS.8714 or Paraburkholderia_fungorum_MAG_07__testmultiplegenomes.RAST.CDS.6893 | -
L-Proline,2-oxoglutarate:oxygen oxidoreductase (4-hydroxylating) | O2 + 2-Oxoglutarate + L-Proline -> CO2 + Succinate + trans-4-Hydroxy-L-proline | cytosol_0 | 1.14.11.2, 1.14.11.57 | Paraburkholderia_fungorum_MAG_07__testmultiplegenomes.RAST.CDS.9429 or Paraburkholderia_fungorum_MAG_07__testmultiplegenomes.RAST.CDS.4818 | -
N-succinyl-L-glutamate amidohydrolase | H2O + N-Succinyl-L-glutamate <-> L-Glutamate + Succinate | cytosol_0 | 3.5.1.96 | Paraburkholderia_fungorum_MAG_07__testmultiplegenomes.RAST.CDS.1298 | -
N2-Acetyl-L-ornithine:2-oxoglutarate aminotransferase | 2-Oxoglutarate + N-Acetylornithine <-> L-Glutamate + 2-Acetamido-5-oxopentanoate | cytosol_0 | 2.6.1.11 | Paraburkholderia_fungorum_MAG_07__testmultiplegenomes.RAST.CDS.7061 | -
trans-4-Hydroxy-L-proline 2-epimerase | trans-4-Hydroxy-L-proline <-> cis-4-Hydroxy-D-proline | cytosol_0 | 5.1.1.8 | Paraburkholderia_fungorum_MAG_07__testmultiplegenomes.RAST.CDS.9124 | -
cis-4-Hydroxy-D-proline:oxygen oxidoreductase (deaminating) | O2 + cis-4-Hydroxy-D-proline -> H2O2 + H+ + 1-Pyrroline-4-hydroxy-2-carboxylate | cytosol_0 | 1.4.3.3 | Paraburkholderia_fungorum_MAG_07__testmultiplegenomes.RAST.CDS.9125 | -
N2-Acetyl-L-ornithine amidohydrolase | H2O + N-Acetylornithine <-> Acetate + Ornithine | cytosol_0 | 3.5.1.14, 3.5.1.16 | Paraburkholderia_fungorum_MAG_07__testmultiplegenomes.RAST.CDS.4863 | -
N-acetyl-L-citrulline amidohydrolase | H2O + N-Acetyl-L-citrulline <-> Acetate + Citrulline | cytosol_0 | 3.5.1.16 | Paraburkholderia_fungorum_MAG_07__testmultiplegenomes.RAST.CDS.4863 | -
Carbamoyl-phosphate:L-ornithine carbamoyltransferase | Ornithine + Carbamoylphosphate -> Phosphate + H+ + Citrulline | cytosol_0 | 2.1.3.3 | Paraburkholderia_fungorum_MAG_07__testmultiplegenomes.RAST.CDS.6984 | -
ATP:N-acetyl-L-glutamate 5-phosphotransferase | ATP + N-Acetyl-L-glutamate <-> ADP + n-acetylglutamyl-phosphate | cytosol_0 | 2.7.2.8 | Paraburkholderia_fungorum_MAG_07__testmultiplegenomes.RAST.CDS.8419 | -
N acetyl L glutamate 5 semialdehyde NADP plus 5 oxidoreductase phosphrylating | NADPH + H+ + n-acetylglutamyl-phosphate -> NADP + Phosphate + 2-Acetamido-5-oxopentanoate | cytosol_0 | 1.2.1.38 | Paraburkholderia_fungorum_MAG_07__testmultiplegenomes.RAST.CDS.7370 or Paraburkholderia_fungorum_MAG_07__testmultiplegenomes.RAST.CDS.3036 | -
N-succinyl-L-glutamate 5-semialdehyde:NAD+ oxidoreductase | H2O + NAD + N-Succinyl-L-glutamate 5-semialdehyde -> NADH + 2 H+ + N-Succinyl-L-glutamate | cytosol_0 | 1.2.1.-, 1.2.1.71 | Paraburkholderia_fungorum_MAG_07__testmultiplegenomes.RAST.CDS.1296 | -
4-Guanidinobutanoate amidinohydrolase | H2O + 4-Guanidinobutanoate <-> Urea + GABA | cytosol_0 | 3.5.3.7 | Paraburkholderia_fungorum_MAG_07__testmultiplegenomes.RAST.CDS.569 | -
D-Proline:oxygen oxidoreductase (deaminating) | O2 + D-Proline -> H2O2 + H+ + 1-Pyrroline-2-carboxylate | cytosol_0 | 1.4.3.3 | Paraburkholderia_fungorum_MAG_07__testmultiplegenomes.RAST.CDS.9125 | -
4-Guanidinobutanamide amidohydrolase | H2O + 4-Guanidinobutanamide -> NH3 + 4-Guanidinobutanoate | cytosol_0 | 3.5.1.4 | Paraburkholderia_fungorum_MAG_07__testmultiplegenomes.RAST.CDS.9066 or Paraburkholderia_fungorum_MAG_07__testmultiplegenomes.RAST.CDS.4026 | -
L arginine carboxy lyase agmatine forming | L-Arginine + H+ -> CO2 + Agmatine | cytosol_0 | 4.1.1.19 | Paraburkholderia_fungorum_MAG_07__testmultiplegenomes.RAST.CDS.8875 | -
Agmatine amidinohydrolase | H2O + Agmatine -> Urea + Putrescine | cytosol_0 | 3.5.3.11 | Paraburkholderia_fungorum_MAG_07__testmultiplegenomes.RAST.CDS.3069 or Paraburkholderia_fungorum_MAG_07__testmultiplegenomes.RAST.CDS.723 | -
succinyl-CoA:L-arginine N2-succinyltransferase | L-Arginine + Succinyl-CoA -> CoA + H+ + N2-Succinyl-L-arginine | cytosol_0 | 2.3.1.109 | Paraburkholderia_fungorum_MAG_07__testmultiplegenomes.RAST.CDS.1294 or Paraburkholderia_fungorum_MAG_07__testmultiplegenomes.RAST.CDS.1295 | -
N2-succinyl-L-arginine iminohydrolase (decarboxylating) | 2 H2O + 2 H+ + N2-Succinyl-L-arginine -> CO2 + 2 NH3 + N2-Succinyl-L-ornithine | cytosol_0 | 2.6.1.69, 3.5.3.23 | Paraburkholderia_fungorum_MAG_07__testmultiplegenomes.RAST.CDS.1297 | -
N-Carbamoylputrescine amidohydrolase | H2O + 2 H+ + N-Carbamoylputrescine -> CO2 + NH3 + Putrescine | cytosol_0 | 3.5.1.53 | Paraburkholderia_fungorum_MAG_07__testmultiplegenomes.RAST.CDS.278 | -
4-Aminobutyraldehyde:NAD+ oxidoreductase | H2O + NADP + 4-Aminobutanal -> NADPH + 2 H+ + GABA | cytosol_0 | 1.2.1.3 | Paraburkholderia_fungorum_MAG_07__testmultiplegenomes.RAST.CDS.1179 or Paraburkholderia_fungorum_MAG_07__testmultiplegenomes.RAST.CDS.292 or Paraburkholderia_fungorum_MAG_07__testmultiplegenomes.RAST.CDS.3997 or Paraburkholderia_fungorum_MAG_07__testmultiplegenomes.RAST.CDS.605 or Paraburkholderia_fungorum_MAG_07__testmultiplegenomes.RAST.CDS.430 or Paraburkholderia_fungorum_MAG_07__testmultiplegenomes.RAST.CDS.1781 or Paraburkholderia_fungorum_MAG_07__testmultiplegenomes.RAST.CDS.5439 or Paraburkholderia_fungorum_MAG_07__testmultiplegenomes.RAST.CDS.891 or Paraburkholderia_fungorum_MAG_07__testmultiplegenomes.RAST.CDS.3781 or Paraburkholderia_fungorum_MAG_07__testmultiplegenomes.RAST.CDS.5255 or Paraburkholderia_fungorum_MAG_07__testmultiplegenomes.RAST.CDS.2887 or Paraburkholderia_fungorum_MAG_07__testmultiplegenomes.RAST.CDS.5454 or Paraburkholderia_fungorum_MAG_07__testmultiplegenomes.RAST.CDS.1558 or Paraburkholderia_fungorum_MAG_07__testmultiplegenomes.RAST.CDS.4059 or Paraburkholderia_fungorum_MAG_07__testmultiplegenomes.RAST.CDS.8483 or Paraburkholderia_fungorum_MAG_07__testmultiplegenomes.RAST.CDS.1364 or Paraburkholderia_fungorum_MAG_07__testmultiplegenomes.RAST.CDS.7196 or Paraburkholderia_fungorum_MAG_07__testmultiplegenomes.RAST.CDS.5143 or Paraburkholderia_fungorum_MAG_07__testmultiplegenomes.RAST.CDS.3570 | -
4-aminobutanal:NAD+ 1-oxidoreductase | H2O + NAD + 4-Aminobutanal -> NADH + 2 H+ + GABA | cytosol_0 | 1.2.1.-, 1.2.1.19, 1.2.1.3 | Paraburkholderia_fungorum_MAG_07__testmultiplegenomes.RAST.CDS.3570 or Paraburkholderia_fungorum_MAG_07__testmultiplegenomes.RAST.CDS.5143 or Paraburkholderia_fungorum_MAG_07__testmultiplegenomes.RAST.CDS.8483 or Paraburkholderia_fungorum_MAG_07__testmultiplegenomes.RAST.CDS.4059 or Paraburkholderia_fungorum_MAG_07__testmultiplegenomes.RAST.CDS.7196 or Paraburkholderia_fungorum_MAG_07__testmultiplegenomes.RAST.CDS.1364 or Paraburkholderia_fungorum_MAG_07__testmultiplegenomes.RAST.CDS.5454 or Paraburkholderia_fungorum_MAG_07__testmultiplegenomes.RAST.CDS.2887 or Paraburkholderia_fungorum_MAG_07__testmultiplegenomes.RAST.CDS.1558 or Paraburkholderia_fungorum_MAG_07__testmultiplegenomes.RAST.CDS.891 or Paraburkholderia_fungorum_MAG_07__testmultiplegenomes.RAST.CDS.3781 or Paraburkholderia_fungorum_MAG_07__testmultiplegenomes.RAST.CDS.5255 or Paraburkholderia_fungorum_MAG_07__testmultiplegenomes.RAST.CDS.430 or Paraburkholderia_fungorum_MAG_07__testmultiplegenomes.RAST.CDS.605 or Paraburkholderia_fungorum_MAG_07__testmultiplegenomes.RAST.CDS.5439 or Paraburkholderia_fungorum_MAG_07__testmultiplegenomes.RAST.CDS.1781 or Paraburkholderia_fungorum_MAG_07__testmultiplegenomes.RAST.CDS.1179 or Paraburkholderia_fungorum_MAG_07__testmultiplegenomes.RAST.CDS.3997 or Paraburkholderia_fungorum_MAG_07__testmultiplegenomes.RAST.CDS.292 | -
rxn05126 | H2O + NAD + gamma-glutamyl-gamma-butyraldehyde -> NADH + 2 H+ + gamma-Glutamyl-GABA | cytosol_0 | 1.2.1.- | Paraburkholderia_fungorum_MAG_07__testmultiplegenomes.RAST.CDS.3070 | -
Urea-1-carboxylate amidohydrolase | H2O + 3 H+ + Allophanate -> 2 CO2 + 2 NH3 | cytosol_0 | 3.5.1.54 | (Paraburkholderia_fungorum_MAG_07__testmultiplegenomes.RAST.CDS.228 or Paraburkholderia_fungorum_MAG_07__testmultiplegenomes.RAST.CDS.2572) or (Paraburkholderia_fungorum_MAG_07__testmultiplegenomes.RAST.CDS.2910 and Paraburkholderia_fungorum_MAG_07__testmultiplegenomes.RAST.CDS.2909) | -

Subsystem: Arginine and proline metabolism